MapMan bin: Protein homeostasis > proteolysis
Species: Erigeron canadensis
Database: MapMan bin assignment (PLAZA 5.0)
Identifier: 19.4
Parent bin: Protein homeostasis
Child terms with annotated genes: Protein homeostasis > proteolysis > cysteine-type peptidase activities (51); Protein homeostasis > proteolysis > serine-type peptidase activities (160); Protein homeostasis > proteolysis > aspartic-type peptidase activities (74); Protein homeostasis > proteolysis > threonine-type peptidase activities (2); Protein homeostasis > proteolysis > metallopeptidase activities (67); Protein homeostasis > proteolysis > protease inhibitor activities (43)

Protein homeostasis > proteolysis > cysteine-type peptidase activities (51):
ECA233G2125 ECA240G3892 ECA246G0096 ECA236G4826 ECA240G2527 ECA233G0145 ECA233G4096 ECA236G0741 ECA240G2614 ECA234G1843 ECA236G1618 ECA246G4450 ECA247G3225 ECA246G0858 ECA233G1755 ECA247G0701 ECA236G0625 ECA234G3083 ECA236G2665 ECA246G4089 ECA246G1614 ECA246G3489 ECA238G3301 ECA233G0680 ECA232G3108
ECA236G0838 ECA236G2969 ECA234G2056 ECA232G4353 ECA234G2673 ECA240G1668 ECA234G1608 ECA232G1920 ECA247G0816 ECA240G4475 ECA232G0462 ECA240G0283 ECA236G3105 ECA233G3139 ECA240G2467 ECA232G4579 ECA240G3282 ECA232G0440 ECA247G0366 ECA240G2269 ECA246G1392 ECA236G2311 ECA232G4757 ECA238G0271 ECA236G1606
ECA236G3850

Protein homeostasis > proteolysis > serine-type peptidase activities (160):
ECA232G0051, ECA232G0130, ECA232G0256, ECA232G0344, ECA232G0467, ECA232G0767, ECA232G0826, ECA232G1050, ECA232G1231, ECA232G1840, ECA232G2084, ECA232G2110, ECA232G2175, ECA232G2464, ECA232G2662, ECA232G3057, ECA232G3169, ECA232G3461, ECA232G3512, ECA232G3699, ECA232G3802, ECA232G3999, ECA232G4287, ECA232G4456, ECA232G4482,
ECA232G4611, ECA232G4702, ECA233G0118, ECA233G0490, ECA233G1328, ECA233G2018, ECA233G2031, ECA233G2269, ECA233G2635, ECA233G2960, ECA233G2977, ECA233G4000, ECA233G4084, ECA233G4276, ECA233G4719, ECA233G4748, ECA233G4861, ECA233G4874, ECA233G5155, ECA233G5223, ECA233G5806, ECA233G5952, ECA234G0006, ECA234G0008, ECA234G0247,
ECA234G0337, ECA234G0714, ECA234G0800, ECA234G1055, ECA234G1636, ECA234G1965, ECA234G1988, ECA234G1993, ECA234G2417, ECA234G2839, ECA234G3086, ECA234G3091, ECA234G3249, ECA234G3423, ECA234G3740, ECA234G4072, ECA234G4148, ECA234G4286, ECA234G4306, ECA234G4452, ECA234G4643, ECA236G0777, ECA236G1178, ECA236G1289, ECA236G1637,
ECA236G1875, ECA236G2130, ECA236G2912, ECA236G3023, ECA236G3352, ECA236G3518, ECA236G3844, ECA236G4043, ECA236G4246, ECA236G4558, ECA238G0270, ECA238G0633, ECA238G1135, ECA238G1497, ECA238G1603, ECA238G1715, ECA238G1944, ECA238G2257, ECA238G2799, ECA238G2993, ECA238G4267, ECA238G4322, ECA238G4346, ECA238G4406, ECA238G4421,
ECA238G4584, ECA238G4682, ECA238G4747, ECA238G4792, ECA240G0135, ECA240G1713, ECA240G1923, ECA240G2441, ECA240G3176, ECA240G3491, ECA240G3494, ECA240G3591, ECA240G3639, ECA240G3842, ECA240G3940, ECA240G4359, ECA240G4370, ECA240G4550, ECA240G4558, ECA246G0130, ECA246G0641, ECA246G0660, ECA246G0878, ECA246G0901, ECA246G1055,
ECA246G2061, ECA246G3251, ECA246G3346, ECA246G3348, ECA246G3883, ECA246G4001, ECA246G4193, ECA246G4431, ECA247G0382, ECA247G0940, ECA247G0984, ECA247G1429, ECA247G1824, ECA247G2040, ECA247G2359, ECA247G2390, ECA247G3352, ECA247G3883, ECA248G0091, ECA248G0126, ECA248G0150, ECA248G0178, ECA248G0527, ECA248G0828, ECA248G0887,
ECA248G1218, ECA248G1411, ECA248G1847, ECA248G1919, ECA248G2024, ECA248G2307, ECA248G2390, ECA248G3169, ECA248G3390, ECA248G3481

Protein homeostasis > proteolysis > aspartic-type peptidase activities (74):
ECA232G0056, ECA232G0206, ECA232G0295, ECA232G1999, ECA232G2011, ECA232G2295, ECA232G2381, ECA232G3292, ECA232G3624, ECA232G3713, ECA232G3744, ECA232G4088, ECA232G4143, ECA233G0723, ECA233G1258, ECA233G2173, ECA233G2696, ECA233G2795, ECA233G4268, ECA233G5806, ECA233G6238, ECA234G0460, ECA234G0788, ECA234G0797, ECA234G1027,
ECA234G1185, ECA234G1237, ECA234G1271, ECA234G2443, ECA234G2565, ECA234G2573, ECA234G2837, ECA234G2955, ECA234G3126, ECA234G3584, ECA234G3712, ECA234G3982, ECA234G4431, ECA236G0734, ECA236G1451, ECA236G1673, ECA236G2270, ECA236G2427, ECA236G2637, ECA236G3583, ECA236G3869, ECA236G3919, ECA236G4183, ECA238G0959, ECA238G1239,
ECA238G1267, ECA238G1753, ECA238G2344, ECA238G2997, ECA238G3145, ECA238G3731, ECA238G4211, ECA240G0061, ECA246G0935, ECA246G2871, ECA246G3141, ECA246G3144, ECA246G3572, ECA246G3944, ECA246G4656, ECA246G5042, ECA247G0196, ECA247G1851, ECA248G0442, ECA248G0738, ECA248G1202, ECA248G1788, ECA248G2348, ECA248G2678

Protein homeostasis > proteolysis > threonine-type peptidase activities (2):
ECA234G1024, ECA240G2712

Protein homeostasis > proteolysis > metallopeptidase activities (67):
ECA232G0159 ECA232G2879 ECA232G3185 ECA232G4019 ECA232G4099 ECA233G0610 ECA233G1318 ECA233G2186 ECA233G3085 ECA233G3682 ECA233G4185 ECA233G4311 ECA233G4317 ECA233G4916 ECA233G5295 ECA233G5492 ECA233G6122 ECA233G6138 ECA234G1296 ECA234G1431 ECA234G2301 ECA234G2625 ECA234G3268 ECA234G3699 ECA236G0869
ECA236G0927 ECA236G3476 ECA236G4919 ECA238G0039 ECA238G0162 ECA238G0489 ECA238G0848 ECA238G1858 ECA238G2450 ECA238G3411 ECA238G3618 ECA238G3730 ECA238G4119 ECA238G4238 ECA238G4566 ECA240G1820 ECA240G2271 ECA240G2386 ECA240G2734 ECA240G3218 ECA240G3295 ECA240G3634 ECA240G4770 ECA240G4793 ECA246G2273
ECA246G2396 ECA246G4544 ECA247G0126 ECA247G0177 ECA247G0490 ECA247G0660 ECA247G0911 ECA247G0932 ECA247G1056 ECA247G1487 ECA247G1874 ECA247G3000 ECA247G3831 ECA247G3881 ECA247G3902 ECA247G3937 ECA248G1873

Protein homeostasis > proteolysis > protease inhibitor activities (43):
- ECA232G1207
- ECA232G2037
- ECA232G2109
- ECA232G2173
- ECA232G3509
- ECA232G4626
- ECA233G0242
- ECA233G0812
- ECA233G0974
- ECA233G1512
- ECA233G1519
- ECA233G2435
- ECA233G2609
- ECA233G4337
- ECA234G1726
- ECA236G4990
- ECA238G0152
- ECA238G0950
- ECA238G1316
- ECA238G1670
- ECA238G2553
- ECA238G3099
- ECA238G3304
- ECA238G4515
- ECA238G4632
- ECA238G4657
- ECA240G3628
- ECA240G4666
- ECA246G1662
- ECA246G2428
- ECA246G2542
- ECA246G3955
- ECA246G4114
- ECA246G4278
- ECA246G4368
- ECA246G5188
- ECA246G5305
- ECA248G0374
- ECA248G1252
- ECA248G1813
- ECA248G2326
- ECA248G2888
- ECA248G3334
